# Mismatch repair - Serratia liquefaciens
KEGG pathway slq03430
Organism: Serratia liquefaciens (Prokaryotes > Bacteria > Enterobacteria > Serratia)
Genes are placed on KEGG's reference pathway by orthology. The organism may not use every step.
Only part of this genome's gene assignments is listed here.
Class: Genetic Information Processing > Replication and repair

[Genes]
- sbcB (M495_16440): exonuclease I [K01141; EC 3.1.11.1]
- ligA (M495_17735): NAD-dependent DNA ligase LigA [K01972; EC 6.5.1.2]
- dnaE (M495_19675): DNA polymerase III subunit alpha [K02337; EC 2.7.7.7]
- M495_00010: DNA polymerase III subunit beta [K02338; EC 2.7.7.7]
- M495_02135: DNA polymerase III subunit chi [K02339; EC 2.7.7.7]
- holA (M495_05380): DNA polymerase III subunit delta [K02340; EC 2.7.7.7]
- M495_09205: DNA polymerase III subunit delta' [K02341; EC 2.7.7.7]
- M495_03845: DNA polymerase III subunit epsilon [K02342; EC 2.7.7.7]
- M495_04920: DNA polymerase III subunits gamma and tau [K02343; EC 2.7.7.7]
- M495_02610: DNA polymerase III subunit psi [K02344; EC 2.7.7.7]
- M495_09385: DNA polymerase III subunit theta [K02345; EC 2.7.7.7]
- M495_14645: DNA polymerase III subunit theta [K02345; EC 2.7.7.7]
- M495_16435: DNA polymerase II subunit beta [K02345; EC 2.7.7.7]
- xseA (M495_18530): exodeoxyribonuclease VII large subunit [K03601; EC 3.1.11.6]
- M495_04625: exodeoxyribonuclease VII small subunit [K03602; EC 3.1.11.6]
- uvrD (M495_00765): DNA-dependent helicase [K03657; EC 5.6.2.4]
- M495_23200: DNA adenine methylase [K06223; EC 2.1.1.72]
